Fatty acid beta-oxidation in Lentinula edodes

Class: Lipid metabolism. Proteins placed by automatic annotation (unreviewed entries).

Member: beta-ketoacyl-[acyl-carrier-protein] synthase I (EC 2.3.1.41); 3-oxoacyl-[acyl-carrier-protein] reductase (EC 1.1.1.100). Genes: LENED_010754 (A0A1Q3EN90)
  a fatty acyl-[ACP] + malonyl-[ACP] + H(+) = a 3-oxoacyl-[ACP] + holo-[ACP] + CO2 [RHEA:22836]
  a (3R)-hydroxyacyl-[ACP] + NADP(+) = a 3-oxoacyl-[ACP] + NADPH + H(+) [RHEA:17397]
Other members. Genes: LENED_007822 (A0A1Q3EFF9), LENED_007823 (A0A1Q3EFG6)
